Lipoprotein biosynthesis (diacylglyceryl transfer) in Cytobacillus dafuensis

Class: Protein modification. Proteins placed by automatic annotation (unreviewed entries).

Member: phosphatidylglycerol--prolipoprotein diacylglyceryl transferase (EC 2.5.1.145). Genes: lgt (FSZ17_21005, A0A5B8Z9F8)
  L-cysteinyl-[prolipoprotein] + a 1,2-diacyl-sn-glycero-3-phospho-(1'-sn-glycerol) = an S-1,2-diacyl-sn-glyceryl-L-cysteinyl-[prolipoprotein] + sn-glycerol 1-phosphate + H(+) [RHEA:56712]
